Glycolysis / Gluconeogenesis in Acidovorax radicis N35
Subsystem of EMBL GEMs Acidovorax radicis N35, a genome-scale metabolic model of Acidovorax radicis N35. It holds 18 reactions and 22 genes.
The model file names no subsystems; reactions are grouped by the subsystem or pathway that their identifiers have in BiGG, VMH, KEGG or MetaCyc, so a group may be only a fragment of its pathway.

reaction | equation | compartment | EC | gene rule | PMID
ENO: Enolase | D-Glycerate 2-phosphate <-> H2O + Phosphoenolpyruvate | cytosol | 4.2.1.11 | WP_010464002.1 | -
PYK: Pyruvate kinase | ADP + H+ + Phosphoenolpyruvate -> ATP + Pyruvate | cytosol | 2.7.1.40 | WP_010463746.1 or WP_010464296.1 | -
PDH: Pyruvate dehydrogenase | CoA + NAD+ + Pyruvate -> Acetyl-CoA + CO2 + NADH | cytosol | 2.3.1.12 | (WP_010458387.1 and WP_010458388.1 and WP_010458389.1) or (WP_010458388.1 and WP_010458389.1 and WP_010465516.1) | -
POR_syn: Pyruvate-ferredoxin oxidoreductase | CoA + Pyruvate + 2 Oxidized ferredoxin -> Acetyl-CoA + CO2 + H+ + 2 Reduced ferredoxin | cytosol | 1.2.7.1, 1.2.7.11 | - | -
PPS: Phosphoenolpyruvate synthase | ATP + H2O + Pyruvate -> AMP + 2 H+ + Phosphoenolpyruvate + Phosphate | cytosol | 2.7.9.2 | WP_010464086.1 | -
FBA: Fructose-bisphosphate aldolase | D-Fructose 1,6-bisphosphate <-> Dihydroxyacetone phosphate + Glyceraldehyde 3-phosphate | cytosol | 4.1.2.13 | WP_010464287.1 or WP_010465424.1 | -
TPI: Triose-phosphate isomerase | Dihydroxyacetone phosphate <-> Glyceraldehyde 3-phosphate | cytosol | 5.3.1.1 | WP_035198283.1 | -
GAPD: Glyceraldehyde-3-phosphate dehydrogenase | Glyceraldehyde 3-phosphate + NAD+ + Phosphate <-> 3-Phospho-D-glyceroyl phosphate + H+ + NADH | cytosol | 1.2.1.59 | WP_010464322.1 | -
PGK: Phosphoglycerate kinase | 3-Phospho-D-glycerate + ATP <-> 3-Phospho-D-glyceroyl phosphate + ADP | cytosol | 2.7.2.3 | WP_010464631.1 | -
FBP: Fructose-bisphosphatase | D-Fructose 1,6-bisphosphate + H2O -> D-Fructose 6-phosphate + Phosphate | cytosol | 3.1.3.11 | WP_010465823.1 | -
G6PI3: Glucose 6 phosphate isomerase | Beta D glucose 6 phosphate <-> D-Fructose 6-phosphate | cytosol | 5.3.1.9 | WP_029413924.1 | -
PGI: Glucose-6-phosphate isomerase | D-Glucose 6-phosphate <-> D-Fructose 6-phosphate | cytosol | 5.3.1.9 | WP_029413924.1 | -
HEX1: Hexokinase (D-glucose:ATP) | ATP + D-Glucose -> ADP + D-Glucose 6-phosphate + H+ | cytosol | 2.7.1.2 | WP_010462249.1 or WP_050812488.1 | -
PEPCK_re: PEPCK re | GTP + Oxaloacetate -> CO2 + GDP + Phosphoenolpyruvate | cytosol | 4.1.1.32 | WP_010465304.1 | -
PGM: Phosphoglycerate mutase | D-Glycerate 2-phosphate <-> 3-Phospho-D-glycerate | cytosol | 5.4.2.12 | WP_010459456.1 or WP_010461910.1 or WP_010463162.1 | -
GLCP: Glycogen phosphorylase | Glycogen + Phosphate -> D-Glucose 1-phosphate | cytosol | - | - | -
GLGC: Glucose-1-phosphate adenylyltransferase | ATP + D-Glucose 1-phosphate + H+ -> ADPglucose + Diphosphate | cytosol | 2.7.7.27 | WP_010459873.1 | -
GLCS1: Glycogen synthase (ADPGlc) | ADPglucose -> ADP + Glycogen + H+ | cytosol | 2.4.1.21 | - | -